Organism: Acaromyces ingoldii. Proteins placed by automatic annotation (unreviewed entries).

Sub-pathway: L-alpha-aminoadipate from 2-oxoglutarate
Step 1 of 5: homocitrate synthase (EC 2.3.3.14). Genes: FA10DRAFT_280278 (A0A316YJD7)
  acetyl-CoA + 2-oxoglutarate + H2O = (2R)-homocitrate + CoA + H(+) [RHEA:12929]
Step 3 of 5: homoaconitate hydratase (EC 4.2.1.36). Genes: FA10DRAFT_240587 (A0A316YKE7)
  (2R,3S)-homoisocitrate = cis-homoaconitate + H2O [RHEA:15485]

Sub-pathway: L-lysine from L-alpha-aminoadipate (fungal route)
Step 1 of 3: L-2-aminoadipate reductase (EC 1.2.1.95); L-aminoadipate-semialdehyde dehydrogenase (EC 1.2.1.31). Genes: FA10DRAFT_264874 (A0A316YYY5)
  (S)-2-amino-6-oxohexanoate + AMP + diphosphate + NADP(+) = L-2-aminoadipate + NADPH + ATP + H(+) [RHEA:46936]
  (S)-2-amino-6-oxohexanoate + NADP(+) + H2O = L-2-aminoadipate + NADPH + 2 H(+) [RHEA:12304]
  (S)-2-amino-6-oxohexanoate + NAD(+) + H2O = L-2-aminoadipate + NADH + 2 H(+) [RHEA:12308]
Step 3 of 3: saccharopine dehydrogenase (NAD(+), L-lysine-forming) (EC 1.5.1.7). Genes: FA10DRAFT_265466 (A0A316YQF9)
  L-saccharopine + NAD(+) + H2O = L-lysine + 2-oxoglutarate + NADH + H(+) [RHEA:12440]

Pathway: L-lysine biosynthesis via AAA pathway (amino-acid biosynthesis) in Acaromyces ingoldii.
